MapMan bin: Amino acid metabolism > degradation > branched-chain amino acid > isovaleryl-CoA-dehydrogenase (IVDH)
Species: Carpinus fangiana
Database: MapMan bin assignment (PLAZA 5.0)
Identifier: 4.2.7.3
Parent bin: Amino acid metabolism > degradation > branched-chain amino acid

Genes assigned to this bin (1):
- Cfa023184
